UDP-alpha-D-glucuronate biosynthesis in Frisingicoccus caecimuris

Class: Nucleotide-sugar biosynthesis. Proteins placed by automatic annotation (unreviewed entries).

Sub-pathway: UDP-alpha-D-glucuronate from UDP-alpha-D-glucose
Step 1 of 1: UDP-glucose 6-dehydrogenase (EC 1.1.1.22). Genes: EV212_1102 (A0A4R2L8M0)
  UDP-alpha-D-glucose + 2 NAD(+) + H2O = UDP-alpha-D-glucuronate + 2 NADH + 3 H(+) [RHEA:23596]
